A KEGG organism pathway
Organism: Kosmotoga pacifica (Prokaryotes > Bacteria > Thermotogota > Kosmotoga)
Projected from a reference pathway through KEGG orthologs, so not all of it need apply to this organism.

Reactions:
- Acetoacetyl-CoA => Acetyl-CoA. 2 Acetyl-CoA <=> CoA + Acetoacetyl-CoA (R00238, EC 2.3.1.9). Catalysed by acetyl-CoA C-acetyltransferase: IX53_00845.
- Glutaconyl-1-CoA => Crotonoyl-CoA. Glutaconyl-1-CoA <=> Crotonoyl-CoA + CO2 (R03028, EC 1.3.8.6, 7.2.4.5). Catalysed by carboxybiotin decarboxylase: IX53_02500; glutaconyl-CoA/methylmalonyl-CoA decarboxylase subunit gamma: IX53_04700; glutaconyl-CoA/methylmalonyl-CoA decarboxylase subunit delta: IX53_04695.

This pathway is Benzoate degradation - Kosmotoga pacifica.
KEGG pathway kpf00362
Class: Metabolism > Xenobiotics biodegradation and metabolism
